One subsystem of EMBL GEMs Desulfoplanes formicivorans Pf12B, a genome-scale metabolic model of Desulfoplanes formicivorans Pf12B: 24 reactions and 17 genes.
The model file names no subsystems; reactions are grouped by the subsystem or pathway that their identifiers have in BiGG, VMH, KEGG or MetaCyc, so a group may be only a fragment of its pathway.

1. Calcium / sodium antiporter (1:1)
   Calcium [cytosol] + Sodium [periplasm] ⇌ Sodium [cytosol] + Calcium [periplasm]
   Genes: WP_069858365.1

2. Cadmium (+2) transport in via permease (no H+)
   Cadmium [periplasm] → Cadmium [cytosol]
   Genes: WP_069857235.1

3. Chloride transport out via proton antiport (2:1) (periplasm)
   H+ [cytosol] + 2 Chloride [periplasm] → 2 Chloride [cytosol] + H+ [periplasm]
   Genes: WP_069858172.1

4. Cobalt transport in via permease (no H+)
   Co2+ [periplasm] → Co2+ [cytosol]
   Genes: WP_069857235.1

5. Copper transport in via permease (no H+)
   Cu2+ [periplasm] → Cu2+ [cytosol]
   Genes: WP_069857235.1

6. Iron (II) transport via ABC system (periplasm)
   ATP [cytosol] + H2O [cytosol] + Fe2+ [periplasm] → ADP [cytosol] + Fe2+ [cytosol] + H+ [cytosol] + Phosphate [cytosol]
   Genes: WP_069858082.1 or WP_088178344.1

7. Iron (II) transport in via proton symport (periplasm)
   Fe2+ [periplasm] + H+ [periplasm] → Fe2+ [cytosol] + H+ [cytosol]
   Genes: WP_069859466.1

8. Iron (+2) transport in via permease (no H+)
   Fe2+ [periplasm] → Fe2+ [cytosol]
   Genes: WP_069857235.1

9. Magnesium (Mg+2) ABC transporter (ubtake, periplasm), EC 3.6.3.2
   ATP [cytosol] + H2O [cytosol] + Magnesium [periplasm] → ADP [cytosol] + H+ [cytosol] + Magnesium [cytosol] + Phosphate [cytosol]
   Genes: WP_069856810.1 or WP_069857354.1

10. Manganese transport in via permease (no H+)
   Mn2+ [periplasm] → Mn2+ [cytosol]
   Genes: WP_069857235.1

11. Molybdate transport via ABC system (periplasm), EC 3.6.3.29
   ATP [cytosol] + H2O [cytosol] + Molybdate [periplasm] → ADP [cytosol] + H+ [cytosol] + Molybdate [cytosol] + Phosphate [cytosol]

12. Nitrious oxide transport (diffusion)
   Nitrous oxide [periplasm] ⇌ Nitrous oxide [cytosol]
   Genes: none (spontaneous)

13. Sodium proton antiporter (H:NA is 1.5) (periplasm)
   2 Sodium [cytosol] + 3 H+ [periplasm] → 3 H+ [cytosol] + 2 Sodium [periplasm]
   Genes: WP_069857576.1

14. Sodium proton antiporter (H:NA is 2) (periplasm)
   Sodium [cytosol] + 2 H+ [periplasm] → 2 H+ [cytosol] + Sodium [periplasm]
   Genes: WP_069859052.1

15. Sodium transport out via proton antiport (cytoplasm to periplasm)
   Sodium [cytosol] + H+ [periplasm] → H+ [cytosol] + Sodium [periplasm]
   Genes: WP_069856938.1

16. Ammonia reversible transport (periplasm)
   Ammonium [periplasm] ⇌ Ammonium [cytosol]
   Genes: none (spontaneous)

17. Salmochelin S4 Fe III transport via ABC system periplasm
   ATP [cytosol] + H2O [cytosol] + Salmochelin-S4-Fe-III [periplasm] → ADP [cytosol] + H+ [cytosol] + Phosphate [cytosol] + Salmochelin-S4-Fe-III [cytosol]

18. Salmochelin S4 Fe III reduction Fe III unloading
   FADH2 + 2 Salmochelin-S4-Fe-III → FAD + 2 Fe2+ + 2 H+ + 2 Salmochelin-S4  (cytosol)

19. Salmochelin S4 transport secretion periplasm
   H+ [periplasm] + Salmochelin-S4 [periplasm] → H+ [cytosol] + Salmochelin-S4 [extracellular space]

20. Sulfate transport in via proton symport (periplasm to cytoplasm)
   H+ [periplasm] + Sulfate [periplasm] → H+ [cytosol] + Sulfate [cytosol]

21. Zinc transport in via permease (no H+)
   Zinc [periplasm] → Zinc [cytosol]
   Genes: WP_069857235.1

22. Zinc (Zn+2) transport via ABC system (periplasm), EC 3.6.3.5
   ATP [cytosol] + H2O [cytosol] + Zinc [periplasm] → ADP [cytosol] + H+ [cytosol] + Phosphate [cytosol] + Zinc [cytosol]
   Genes: WP_069859701.1 and WP_069859702.1 and WP_069859820.1

23. Potassium transport in via proton symport (periplasm)
   H+ [periplasm] + Potassium [periplasm] → H+ [cytosol] + Potassium [cytosol]
   Genes: WP_069859800.1 or WP_069860144.1

24. Potassium transport out via proton antiport (periplasm)
   Potassium [cytosol] + H+ [periplasm] → H+ [cytosol] + Potassium [periplasm]
   Genes: WP_069856938.1 or WP_069859147.1

Subsystem: Inorganic Ion Transport and Metabolism